Isoprenoid biosynthesis in Granulibacter bethesdensis CGDNIH1

Genome GCF_000014285.2 (Alphaproteobacteria); 9 of 18 orthologous groups present.

- GpsA, Glycerol-3-phosphate dehydrogenase (COG0240; EC 1.1.1.94): GBCGDNIH1_RS24675 (WP_011633127.1, 323 aa)
- Idi, Isopentenyldiphosphate isomerase (COG1443; EC 5.3.3.2): GBCGDNIH1_RS15475 (WP_043452701.1, 285 aa)
- Dxr, 1-deoxy-D-xylulose 5-phosphate reductoisomerase (COG0743; EC 1.1.1.267): GBCGDNIH1_RS17190 (WP_232449707.1, 403 aa)
- IspA, Geranylgeranyl pyrophosphate synthase (COG0142; EC 2.5.1.10): GBCGDNIH1_RS13470 (WP_232449667.1, 307 aa), GBCGDNIH1_RS16930 (WP_043452758.1, 342 aa)
- IspD, 2-C-methyl-D-erythritol 4-phosphate cytidylyltransferase (COG1211; EC 2.7.7.60): GBCGDNIH1_RS17595 (WP_011631726.1, 376 aa)
- IspE, 4-diphosphocytidyl-2-C-methyl-D-erythritol 2-phosphate synthase (COG1947; EC 2.7.1.148): GBCGDNIH1_RS21755 (WP_011632548.1, 302 aa)
- IspF, 2-C-methyl-D-erythritol 2,4-cyclodiphosphate synthase (COG0245; EC 4.6.1.12): GBCGDNIH1_RS17595 (WP_011631726.1, 376 aa)
- IspG, 4-hydroxy-3-methylbut-2-enyl diphosphate synthase IspG/GcpE (COG0821; EC 1.17.7.1;EC 1.17.7.3): GBCGDNIH1_RS15445 (WP_011631311.1, 387 aa)
- IspH, 4-Hydroxy-3-methylbut-2-enyl diphosphate reductase IspH (COG0761; EC 1.17.7.4): GBCGDNIH1_RS21895 (WP_025318604.1, 319 aa)
Not found in this genome: GlpA (COG0578), DAK1 (COG2376), GldA (COG0371), PksG (COG3425), HMG1 (COG1257), ERG12 (COG1577), ERG8 (COG3890), MVD1 (COG3407), LldD (COG1304)
